Pathway: C5-Branched dibasic acid metabolism - Cryptococcus depauperatus
KEGG pathway cdep00660
Organism: Cryptococcus depauperatus (Eukaryotes > Fungi > Basidiomycetes > Tremellomycetes)
Genes are placed on KEGG's reference pathway by orthology. The organism may not use every step.
Class: Metabolism > Carbohydrate metabolism

Reactions:
D-erythro-3-Methylmalate <=> 2-Oxobutanoate. 2-Oxobutanoate + CO2 + NADH + H+ <=> D-erythro-3-Methylmalate + NAD+ (R00994, EC 1.1.1.85). Catalysed by 3-isopropylmalate dehydrogenase: L203_103703 (91087913).
Pyruvate => (S)-2-Acetolactate. (S)-2-Acetolactate + CO2 <=> 2 Pyruvate (R00226, EC 2.2.1.6). Catalysed by acetolactate synthase I/II/III large subunit: L203_103520 (91087731); acetolactate synthase I/III small subunit: L203_105788 (91089997).
(3S)-Citramalyl-CoA <=> Pyruvate. (3S)-Citramalyl-CoA <=> Acetyl-CoA + Pyruvate (R00237, EC 4.1.3.25). Catalysed by (S)-citramalyl-CoA lyase: L203_104593 (91088803).
